Organism: Punica granatum
Source: MapMan bin assignment (PLAZA 5.0)

Global genome (4):
PGR004G2253 PGR031G0855 PGR102G1883 PGR102G2313

Transcription-coupled (6):
PGR142G0830, PGR031G2090, PGR102G3339, PGR083G0271, PGR044G2555, PGR142G3302

Multi-functional TFIIh complex (11):
PGR042G2745, PGR102G1062, PGR031G3010, PGR044G0219, PGR042G1492, PGR044G2468, PGR042G0359, PGR142G2026, PGR119G0371, PGR102G1806, PGR044G0498

XPF-ERCC1 endonuclease complex (2):
PGR031G3204, PGR042G1059

Endonuclease (1):
PGR142G3038

MapMan bin: DNA damage response > nucleotide excision repair (NER)
Identifier: 14.6
Parent bin: DNA damage response
Child terms with annotated genes: DNA damage response > nucleotide excision repair (NER) > global genome nucleotide excision repair (GG-NER) (4); DNA damage response > nucleotide excision repair (NER) > transcription-coupled nucleotide excision repair (TC-NER) (6); DNA damage response > nucleotide excision repair (NER) > multi-functional TFIIh complex (11); DNA damage response > nucleotide excision repair (NER) > XPF-ERCC1 DNA repair endonuclease complex (2); DNA damage response > nucleotide excision repair (NER) > DNA repair endonuclease (XPG) (1)
